microRNA family: miR-148-3p (seed CAGUGCA)
Species: Gallus gallus
Database: TargetScanHuman 8.0
Description: Members: gga-miR-148a-3p UCAGUGCACUACAGAACUUUGU
Method: default predictions from seed matches in 3' UTRs; a lower score predicts stronger repression; sites lie in this species' sequence aligned to the human 3' UTR, and genes are matched by the human symbol

Cumulative weighted context++ score -0.4 or lower (125):
CANX, ELAVL2, ATP11A, PITPNM2, UBE2W, DPP9, CDK19, ADAMTS1, NPAT, EDARADD, SZRD1, ATP8A1, MEOX2, TNRC6C, PRKAA2, FUT9, ARRDC3, TMSB4X, ADAMTS5, RALGPS1, TMSB4B, UGT8, ELAVL4, KLF5, MTSS1L,
S1PR1, SLC7A14, DNAJB12, SOS2, RNF219, MAF, SPRYD7, MIGA2, ST18, RAB12, USP6, GMFB, AP1G1, WHSC1, WDR47, ERRFI1, ATP2A2, SIK1, SRSF11, ADGRB3, ARL8B, MTMR9, RRAGD, CCDC6, NPEPL1,
FMR1, MAP3K9, USP48, BCL7B, ITSN2, WDR20, XPO4, SECISBP2L, BICC1, RTN1, LRP2, CDH7, CLCN6, MPPED2, TGFBRAP1, KLF6, CCDC144A, SBF2, S100A7A, ARPP19, CNTN4, NEUROD1, FEM1C, STAM, PHACTR2,
ROCK1, MAFB, SNAP91, RELCH, HOMER1, SKP1, MMD, B4GALT5, E2F7, COL4A1, RAB39B, OTUD4, MTF1, HOXC8, AKAP1, TBC1D8, FBN1, CTTNBP2NL, NAP1L1, ASPH, ARFIP1, QKI, CNOT6, AGFG1, OTX2,
TANC1, TMEM170B, SLC6A15, LOC100858742, COL6A3, GAP43, C5orf24, TNRC6A, RALBP1, H2AFYMACROH2A1, AC012215.1, NPTN, CHMP4B, BTBD3, FAM184A, ITGA9, DLL1, VTI1A, RALA, ZCCHC2, LYSMD2, INHBB, ATXN7L1, SNX27, MRPS25

Score from -0.4 to -0.2 (146):
ZC3H12C, VCPIP1, NAA15, ITGB8, EMX2, CNR1, SKIDA1, ITGAV, PTPN14, NOVA1, AGO4, LTBP1, BTAF1, PLPP3, DRGX, PPFIA2, MAP3K4, HLF, CUL4A, RTN4, RNF38, PTPRM, CDKN1B, CASZ1, MDFIC,
OSBPL11, DCUN1D4, TBC1D14, USP47, PDE4D, MTCL1, RASSF8, RORB, ATXN1, ZBTB32, RBM24, C16orf52, TNPO1, JPH3, BAZ2B, SYNJ1, COL2A1, GDI1, PAN3, RUNX1T1, DDX6, DLL4, EPB41L1, FNBP1L, ESRRG,
AGPAT5, UNC5D, HMGA2, EFNB2, ALCAM, CAND1, PPP1R12A, HIVEP1, GAS1, CAMSAP2, MED12L, PRICKLE2, FST, NR2E1, TRPS1, ZNF618, KLF4, ZFPM2, PPARGC1A, SOS1, ANK2, CPEB4, PTGES3, ADAMTS19, RFX7,
RAB14, TAF4, PTEN, KMT2A, DUSP16, MET, GJD2, CERS6, E2F3, ATVR1, UGCG, LRCH1, UNC79, HIF1AN, FIGN, CLOCK, ABCA1, IPO5, LIN28B, CDC14A, ROBO2, BMP3, STK38L, RICTOR, CDC42SE2,
ZBTB18, MTMR10, PPP1CB, FAF1, MACIR, CDH20, PPARGC1B, NOG, SLC24A4, FAM43A, SRPK2, SYT1, LOC107048990, DCP1A, LRP4, MSI2, KCNJ6, NHS, ESR1, ZNF804A, JARID2, PRKAG2, HIPK2, ADAMTS18, CLUH,
UBE2D1, TAF4B, KIAA0232, RLIM, CUL5, FOXK2, MDGA2, CCDC88A, FCHO2, LONRF3, MYBL1, DYRK1A, KPNA4, ROBO1, TET2, EPS15, ZDHHC17, LCOR, BRWD3, STOX2, SNRK

Score weaker than -0.2, or not scored (136):
CHD7, MAP3K2, CLCN3, UBB, CRIM1, RPS6KA6, MXD1, SCML2, FLOT2, FAM136A, MIER1, OXSR1, LNPEP, FXR1, C6orf62, KDM7A, ABHD13, CDK8, AGO3, TTBK2, VAV2, DYNLL2, SMURF2, UBE2D3, WASL,
TXLNG, ZADH2, CHD1, KCNN3, BACH2, STXBP5, AMMECR1, MBOAT2, KIAA1217, ZFHX3, LRP8, ARF4, ADAM10, MAFG, CENPP, RBFOX2, LIMD2, SUGT1, KPNA1, ING2, RC3H1, ADAM12, BCL2L11, TMED7, EEA1,
SSBP3, SOBP, TOMM70, CBLB, PHIP, IGF2BP3, LGALSL, ETV3, CAPRIN1, RORA, SOX5, HS2ST1, HSPA4L, ZBTB20, WIPI2, FOXF1, UBE4B, NSD1, SNX2, NFAT5, SIX5, FUBP1, PHF3, HECW2, SESTD1,
PACS2, TMEM55A, RSBN1L, EIF4E3, INO80, PDIA3, LEPROTL1, TENM4, ACVR2B, KDM2B, CADM1, DICER1, CHD9, GBP2, LOC107054133, TFDP2, PPP1R7, PDE7A, MTMR12, CDK13, FANCA, STYX, TBL1XR1, FRYL, NOL4L,
PCYT2, SULF1, ETV1, MGAT4A, RNF149, ADAM17, B4GALT6, DUSP1, CLVS2, BBX, NLK, FAM168B, RAB10, PTPRD, GPR137C, HIPK3, NRP1, AHSA2, NCAM1, SOX11, CCNY, CDK5R1, MITF, ADCY2, GRID2,
DDX17, WAPL, RMND5A, CHST1, SYNCRIP, HMGB3, PNRC1, YWHAB, ZC3H12B, SMS, TNRC6B
